Organism: Candidatus Termititenax aidoneus. Proteins placed by automatic annotation (unreviewed entries).

Sub-pathway: AMP from ADP
Step 1 of 1: adenylate kinase (EC 2.7.4.3). Genes: adk (NO1_0667, A0A388T9F4)
  AMP + ATP = 2 ADP [RHEA:12973]

Pathway: AMP biosynthesis via salvage pathway (purine metabolism) in Candidatus Termititenax aidoneus.
